Pyrroloquinoline quinone biosynthesis in Caballeronia hypogeia

Class: Cofactor biosynthesis. Proteins placed by automatic annotation (unreviewed entries).

Member: pyrroloquinoline-quinone synthase (EC 1.3.3.11). Genes: pqqC (AWB79_03698, A0A158BHP2)
  6-(2-amino-2-carboxyethyl)-7,8-dioxo-1,2,3,4,7,8-hexahydroquinoline-2,4-dicarboxylate + 3 O2 = pyrroloquinoline quinone + 2 H2O2 + 2 H2O + H(+) [RHEA:10692]
Member: PqqA peptide cyclase (EC 1.21.98.4). Genes: pqqE (AWB79_03696, A0A158BHC6)
  [PQQ precursor protein] + S-adenosyl-L-methionine = E-Y cross-linked-[PQQ precursor protein] + 5'-deoxyadenosine + L-methionine + H(+) [RHEA:56836]
Other members. Genes: AWB79_00854 (A0A157ZGD7), AWB79_03697 (A0A158BHA5), pqqB (AWB79_03699, A0A158BJD6)
